EMBL GEMs Rhodanobacter fulvus Jip2: Oxidative Phosphorylation
Organism: Rhodanobacter fulvus Jip2
16 reactions and 30 genes.
The model file names no subsystems; reactions are grouped by the subsystem or pathway that their identifiers have in BiGG, VMH, KEGG or MetaCyc, so a group may be only a fragment of its pathway.

reaction | equation | compartment | EC | gene rule | PMID
ATPS4rpp: ATP synthase (four protons for one ATP) (periplasm) | ADP [cytosol] + Phosphate [cytosol] + 4 H+ [periplasm] -> ATP [cytosol] + 3 H+ [cytosol] + H2O [cytosol] | several | 3.6.3.14 | WP_007082358.1 and WP_007082359.1 and WP_007082360.1 and WP_007082361.1 and WP_007082362.1 and WP_007082363.1 and WP_007082364.1 and WP_007082365.1 | -
CA2abc: Calcium transport via ABC system | ATP [cytosol] + H2O [cytosol] + Calcium [extracellular space] -> ADP [cytosol] + Calcium [cytosol] + H+ [cytosol] + Phosphate [cytosol] | several | 3.6.3.8 | WP_007080411.1 | -
CYTBDpp: Cytochrome oxidase bd (ubiquinol-8: 2 protons) (periplasm) | 2 H+ [cytosol] + 0.5 O2 [cytosol] + Ubiquinol-8 [cytosol] -> H2O [cytosol] + Ubiquinone-8 [cytosol] + 2 H+ [periplasm] | several | - | WP_007081188.1 and WP_007081189.1 | -
GLCDe: Glucose dehydrogenase (ubiquinone-8 as acceptor) | Ubiquinone-8 [cytosol] + D-Glucose [extracellular space] + H2O [extracellular space] -> Ubiquinol-8 [cytosol] + D-Gluconate [extracellular space] + H+ [extracellular space] | several | - | WP_083838867.1 | -
GLCDpp: Glucose dehydrogenase (ubiquinone-8 as acceptor) (periplasm) | Ubiquinone-8 [cytosol] + D-Glucose [periplasm] + H2O [periplasm] -> Ubiquinol-8 [cytosol] + D-Gluconate [periplasm] + H+ [periplasm] | several | - | WP_007079784.1 or WP_007081014.1 or WP_083838867.1 | -
NADH10: NADH dehydrogenase (menaquinone-8 & 0 protons) | H+ + Menaquinone 8 + Nicotinamide adenine dinucleotide - reduced -> Menaquinol 8 + Nicotinamide adenine dinucleotide | cytosol | - | WP_007082995.1 | -
NADPHQR2: NADPH Quinone Reductase (Ubiquinone-8) | H+ + Nicotinamide adenine dinucleotide phosphate - reduced + Ubiquinone-8 -> Nicotinamide adenine dinucleotide phosphate + Ubiquinol-8 | cytosol | - | WP_007079682.1 or WP_007080766.1 | -
NADPHQR3: NADPH Quinone Reductase (Menaquinone-8) | H+ + Menaquinone 8 + Nicotinamide adenine dinucleotide phosphate - reduced -> Menaquinol 8 + Nicotinamide adenine dinucleotide phosphate | cytosol | - | WP_007082995.1 | -
NADTRHD: NAD transhydrogenase | Nicotinamide adenine dinucleotide + Nicotinamide adenine dinucleotide phosphate - reduced -> Nicotinamide adenine dinucleotide - reduced + Nicotinamide adenine dinucleotide phosphate | cytosol | 1.6.1.3 | WP_007080031.1 and WP_007080032.1 and WP_040670008.1 | -
NTRIR2x: Nitrite Reductase (NADH) | 5 H+ + 3 Nicotinamide adenine dinucleotide - reduced + Nitrite -> 2 H2O + 3 Nicotinamide adenine dinucleotide + Ammonium | cytosol | 1.7.1.4 | WP_007080903.1 and WP_007080904.1 | -
POX: Pyruvate oxidase | H2O + Pyruvate + Ubiquinone-8 -> Acetate + CO2 + Ubiquinol-8 | cytosol | - | WP_007080930.1 | -
QRr | H+ + Nicotinamide adenine dinucleotide phosphate - reduced + Ubiquinone -> Nicotinamide adenine dinucleotide phosphate + Ubiquinol | cytosol | - | WP_007079691.1 | -
TRDR: Thioredoxin reductase (NADPH) | H+ + Nicotinamide adenine dinucleotide phosphate - reduced + Oxidized thioredoxin -> Nicotinamide adenine dinucleotide phosphate + Reduced thioredoxin | cytosol | 1.8.1.9 | WP_007079738.1 or WP_007079859.1 or WP_007079911.1 or WP_007079920.1 or WP_007082266.1 or (WP_007079738.1 and WP_007079859.1) or (WP_007079738.1 and WP_007081605.1) | -
DMSOR2e: Dimethyl sulfoxide reductase (Demethylmenaquinol 8) | 2-Demethylmenaquinol 8 [cytosol] + Dimethyl sulfoxide [extracellular space] -> 2-Demethylmenaquinone 8 [cytosol] + Dimethyl sulfide [extracellular space] + H2O [extracellular space] | several | - | - | -
HYD3pp: Hydrogenase (Demethylmenaquinone-8: 2 protons) (periplasm) | 2-Demethylmenaquinone 8 [cytosol] + 2 H+ [cytosol] + H2 [cytosol] -> 2-Demethylmenaquinol 8 [cytosol] + 2 H+ [periplasm] | several | 1.18.99.1 | - | -
NADH8: NADH dehydrogenase (demethylmenaquinone-8 & 2.8 protons) | 2-Demethylmenaquinone 8 [cytosol] + 3.8 H+ [cytosol] + Nicotinamide adenine dinucleotide - reduced [cytosol] -> 2-Demethylmenaquinol 8 [cytosol] + Nicotinamide adenine dinucleotide [cytosol] + 2.8 H+ [extracellular space] | several | 1.6.5.3 | - | -

Genes: WP_007082358.1, WP_007082359.1, WP_007082360.1, WP_007082361.1, WP_007082362.1, WP_007082363.1, WP_007082364.1, WP_007082365.1, WP_007080411.1, WP_007081188.1, WP_007081189.1, WP_083838867.1, WP_007079784.1, WP_007081014.1, WP_007082995.1, WP_007079682.1, WP_007080766.1, WP_007080031.1, WP_007080032.1, WP_040670008.1, WP_007080903.1, WP_007080904.1, WP_007080930.1, WP_007079691.1, WP_007079738.1, WP_007079859.1, WP_007079911.1, WP_007079920.1, WP_007082266.1, WP_007081605.1